eumelanin biosynthesis

Organism: Zea mays Il14H
Source: MaizeGDB_E2P2_Il14H E2P2 pathway table (computationally predicted pathway/genome database)

Reactions in order:
1. L-dopachrome => 5,6-dihydroxyindole-2-carboxylate (EC 5.3.3.12; DOPACHROME-DELTA-ISOMERASE-RXN)
   enzyme: L-dopachrome isomerase, encoded by Zm00028ab200730, Zm00028ab233090
2. 5,6-dihydroxyindole-2-carboxylate + dioxygen + a reduced two electron carrier => indole-5,6-quinone-2-carboxylate + 2 H2O + an oxidized electron carrier (RXN-11406)
   no enzyme is linked to this step in the database
3. H+ + L-dopachrome => 5,6-dihydroxyindole + CO2 (RXN-11403; spontaneous)
4. 5,6-dihydroxyindole + dioxygen + a reduced two electron carrier => indole-5,6-quinone + 2 H2O + an oxidized electron carrier (RXN-11404)
   no enzyme is linked to this step in the database
5. indole-5,6-quinone + indole-5,6-quinone-2-carboxylate + 5,6-dihydroxyindole-2-carboxylate + 5,6-dihydroxyindole => melanochrome (RXN-11408)
   no enzyme is linked to this step in the database
   follows step 2
6. n melanochrome => eumelanin (RXN-11444)
   no enzyme is linked to this step in the database

Genes (2): Zm00028ab200730, Zm00028ab233090

Identifier: PWY-6498
Synonyms: melanochrome biosynthesis; melanogenesis
Pathway class: Other Biosynthesis
Evidence in the reference record: computational

Summary (from the reference record of this pathway):
Summary from MetaCyc:

Eumelanin is a common type of melanin pigment, which is found in hair and skin. There are two types of eumelanin, black and brown, which differ by their pattern of polymer bonds. A small amount of black eumelanin in the absence of other pigments causes grey hair, while a small amount of brown eumelanin in the absence of other pigments causes yellow (blond) color hair.

Spectroscopic studies of the biosynthesis of eumelanin showed that it takes place in three chromophoric phases. The first phase corresponds to the formation of the red pigment L-dopachrome (λmax 475 nm) (see L-dopa and L-dopachrome biosynthesis). The second phase corresponds to a purple intermediate, which was designated melanochrome, with a broad absorption maximum at 540 nm, and the third phase is characterized by a general absorption due to eumelanin.

The oxidation of L-dopachrome to melanochrome occurs spontaneously in vitro but has been shown to be under enzymatic control in vivo. L-dopachrome is converted into two compounds - a spontaneous decarboxylation to 5,6-dihydroxyindole, and an enzymatic tautomerization to 5,6-dihydroxyindole-2-carboxylate [PMID 4031539]. Both of these products are then oxidized to quinones, which are polymerized to form melanochrome and eventually eumelanin.

In vertebrates, the pathway involves the activities of three related proteins, all members of the tyrosinase gene family: tyrosinase (HS01248), tyrosinase-related protein 1 (G-11989) and tyrosinase-related protein 2 (G-11991).

The enzymatic activities of tyrosinase and tyrosinase-related protein 2 (L-dopachrome tautomerase) are well established. Tyrosinase is the initial, rate-limiting enzyme of melanogenesis, catalyzing the first two steps from L-tyrosine via L-dopa to dopaquinone, which goes through a series of spontaneous reactions yielding L-dopachrome (see L-dopa and L-dopachrome biosynthesis). Subsequently, the G-11991-encoded L-dopachrome tautomerase converts L-dopachrome into 5,6-dihydroxyindole-2-carboxylate (DHICA).

The role of the third family member, G-11989, is less clear. Despite its structural similarity to Tyr and Dct, the enzymatic function of Tyrp1 is controversial and might be species-specific [PMID 11775055]. A MONOMER-15620 (DHICA oxidase) activity has been demonstrated for the murine G-11989 protein [PMID 8027058, 7813420, 7855068], but in humans HS01248 and not TYRP1 performs this function [PMID 9758418, 11171088]. As Tyr and Tyrp1 are part of the ‘melanogenic complex’ and are known to form heterodimers, it is possible that the main function of human Tyrp1 is to stabilize tyrosinase [PMID 7787879, 9822646, 18042623].

The two products of L-dopachrome oxidation, indole-5,6-quinone and indole-5,6-quinone-2-carboxylate, polymerize to form a mixture of different dimers and trimers, known under the name melanochrome. The polymerization can be induced by the presence of certain metal ions such as Ni2+ or Zn2+, but could also be catalyzed enzymatically by tyrosinase or by peroxidases. Different routes were shown to result in the formation of different compounds. For example, studies using 5,6-dihydroxyindole as substrate found that the predominant product was the 2-2'-linked dimer 2-(5,6-dihydroxy-1H-indol-2-yl)-1H-indole-5,6-diol when metal ions were added, but the 2-4'-linked dimer 2-(5,6-dihydroxy-1H-indol-4-yl)-1H-indole-5,6-diol when tyrosinase was added. When peroxidase was added to the reaction, the 2-4'-linked dimer was still formed, but a third product, the 2-7'-linked dimer 2-(5,6-dihydroxy-1H-indol-7-yl)-1H-indole-5,6-diol was also present. Similarly, when indole-5,6-quinone-2-carboxylate was used as substrate, the predominant product was the 4-4'-linked dimer 4-(2-carboxylato-5,6-dihydroxy-1H-indol-4-yl)-5,6-dihydroxy-1H-indole-2-carboxylate when metal ions were added, but the 4-7'-linked dimer 7-(2-carboxylato-5,6-dihydroxy-1H-indol-4-yl)-5,6-dihydroxy-1H-indole-2-carboxylate when tyrosinase was added.

Defects in TYR result in various forms of albinism. Mutations in TYRP1 in mice result in brown fur, but mutations in the human gene result in a form of oculocutaneous albinism (OCA3).
